Purine de novo biosynthesis in Solanum tuberosum

Organism: Solanum tuberosum. PlantSEED functional roles with their genes and reactions; genes were assigned by protein similarity to curated Arabidopsis enzymes.

Adenylate kinase (EC 2.7.4.3)
  genes: PGSC0003DMP400045307, PGSC0003DMP400024567, PGSC0003DMP400048529, PGSC0003DMP400002262, PGSC0003DMP400026647
  ATP + AMP <=> 2 ADP
Nucleoside diphosphate kinase (EC 2.7.4.6)
  genes: PGSC0003DMP400054296, PGSC0003DMP400026754, PGSC0003DMP400046824, PGSC0003DMP400010267, PGSC0003DMP400021731, PGSC0003DMP400021734, PGSC0003DMP400008900
  ATP + dCDP <=> ADP + dCTP
  ATP + dTDP <=> ADP + TTP
  ATP + GDP <=> ADP + GTP
  ATP + dUDP <=> ADP + dUTP
  ATP + CDP <=> ADP + CTP
  ATP + UDP <=> ADP + UTP
  ATP + dADP <=> ADP + dATP
  ATP + dGDP <=> ADP + dGTP
Adenylosuccinate synthetase (EC 6.3.4.4)
  genes: PGSC0003DMP400022432, PGSC0003DMP400040972
  GTP + L-Aspartate + IMP <=> Phosphate + GDP + 2 H+ + Adenylosuccinate
Adenylosuccinate lyase (EC 4.3.2.2)
  genes: PGSC0003DMP400047747
  SAICAR <=> Fumarate + AICAR
  Adenylosuccinate <=> AMP + Fumarate
Phosphoribosylaminoimidazolecarboxamide formyltransferase (EC 2.1.2.3)
  genes: PGSC0003DMP400036191
  10-Formyltetrahydrofolate + AICAR <=> Tetrahydrofolate + FAICAR
Phosphoribosylglycinamide formyltransferase (EC 2.1.2.2)
  genes: PGSC0003DMP400023467
  10-Formyltetrahydrofolate + GAR <=> H+ + Tetrahydrofolate + N-Formyl-GAR
Phosphoribosylformylglycinamidine synthase, glutamine amidotransferase subunit (EC 6.3.5.3)
  genes: PGSC0003DMP400018092, PGSC0003DMP400044845
  H2O + ATP + L-Glutamine + N-Formyl-GAR => ADP + Phosphate + L-Glutamate + H+ + 5'-Phosphoribosylformylglycinamidine
Phosphoribosylformylglycinamidine synthase, synthetase subunit (EC 6.3.5.3)
  genes: PGSC0003DMP400018092, PGSC0003DMP400044845
  H2O + ATP + L-Glutamine + N-Formyl-GAR => ADP + Phosphate + L-Glutamate + H+ + 5'-Phosphoribosylformylglycinamidine
Ribose-phosphate pyrophosphokinase (EC 2.7.6.1)
  genes: PGSC0003DMP400030313, PGSC0003DMP400024188, PGSC0003DMP400036880, PGSC0003DMP400046215, PGSC0003DMP400041918
  ATP + ribose-5-phosphate <=> AMP + H+ + PRPP
Amidophosphoribosyltransferase (EC 2.4.2.14)
  genes: PGSC0003DMP400002933, PGSC0003DMP400061047
  H2O + L-Glutamine + PRPP => PPi + L-Glutamate + 5-Phosphoribosylamine
Phosphoribosylamine--glycine ligase (EC 6.3.4.13)
  genes: PGSC0003DMP400043143
  ATP + Glycine + 5-Phosphoribosylamine <=> ADP + Phosphate + H+ + GAR
Ribonucleotide reductase of class Ia (aerobic), alpha subunit (EC 1.17.4.1)
  genes: PGSC0003DMP400034225, PGSC0003DMP400040826
  H2O + dUTP + Ox-Thioredoxin <=> UTP + Red-Thioredoxin
  H2O + dCTP + Ox-Thioredoxin <=> CTP + Red-Thioredoxin
  H2O + dADP + Ox-Thioredoxin <=> ADP + Red-Thioredoxin
  H2O + dGDP + Ox-Thioredoxin <=> GDP + Red-Thioredoxin
  H2O + dCDP + Ox-Thioredoxin <=> CDP + Red-Thioredoxin
  H2O + dGTP + Ox-Thioredoxin <=> GTP + Red-Thioredoxin
  H2O + dUDP + Ox-Thioredoxin <=> UDP + Red-Thioredoxin
  H2O + dATP + Ox-Thioredoxin <=> ATP + Red-Thioredoxin
Ribonucleotide reductase of class Ia (aerobic), beta subunit (EC 1.17.4.1)
  genes: PGSC0003DMP400035200
  H2O + dUTP + Ox-Thioredoxin <=> UTP + Red-Thioredoxin
  H2O + dCTP + Ox-Thioredoxin <=> CTP + Red-Thioredoxin
  H2O + dADP + Ox-Thioredoxin <=> ADP + Red-Thioredoxin
  H2O + dGDP + Ox-Thioredoxin <=> GDP + Red-Thioredoxin
  H2O + dCDP + Ox-Thioredoxin <=> CDP + Red-Thioredoxin
  H2O + dGTP + Ox-Thioredoxin <=> GTP + Red-Thioredoxin
  H2O + dUDP + Ox-Thioredoxin <=> UDP + Red-Thioredoxin
  H2O + dATP + Ox-Thioredoxin <=> ATP + Red-Thioredoxin
Phosphoribosylaminoimidazole carboxylase ATPase subunit (EC 4.1.1.21)
  genes: PGSC0003DMP400001887
  H+ + 5'-Phosphoribosyl-4-carboxy-5-aminoimidazole <=> CO2 + AIR
Phosphoribosylaminoimidazole carboxylase catalytic subunit (EC 4.1.1.21)
  genes: PGSC0003DMP400001887
  H+ + 5'-Phosphoribosyl-4-carboxy-5-aminoimidazole <=> CO2 + AIR
Phosphoribosylformylglycinamidine cyclo-ligase (EC 6.3.3.1)
  genes: PGSC0003DMP400039917
  ADP + Phosphate + H+ + AIR => ATP + 5'-Phosphoribosylformylglycinamidine
Phosphoribosylaminoimidazole-succinocarboxamide synthase (EC 6.3.2.6)
  genes: PGSC0003DMP400003222
  ATP + L-Aspartate + 5'-Phosphoribosyl-4-carboxy-5-aminoimidazole => ADP + Phosphate + 2 H+ + SAICAR
Guanylate kinase (EC 2.7.4.8)
  genes: PGSC0003DMP400014377, PGSC0003DMP400017125
  ATP + GMP <=> ADP + GDP
IMP cyclohydrolase (EC 3.5.4.10)
  genes: PGSC0003DMP400036191
  H2O + IMP => FAICAR
Inosine-5'-monophosphate dehydrogenase (EC 1.1.1.205)
  genes: PGSC0003DMP400014350
  H2O + NAD + IMP <=> NADH + H+ + XMP
GMP synthase [glutamine-hydrolyzing] (EC 6.3.5.2)
  genes: PGSC0003DMP400021576
  H2O + ATP + L-Glutamine + XMP => PPi + AMP + L-Glutamate + 2 H+ + GMP

Class: Energy; Nucleic acids

MetaCyc pathways covered: 5-aminoimidazole ribonucleotide biosynthesis I; inosine-5'-phosphate biosynthesis II; superpathway of adenosine nucleotides de novo biosynthesis II